UMP biosynthesis via salvage pathway in Mohoua ochrocephala

Class: Pyrimidine metabolism. Proteins placed by automatic annotation (unreviewed entries).

Sub-pathway: UMP from uridine
Step 1 of 1: uridine/cytidine kinase (EC 2.7.1.48). Genes: Uck2 (MOHOCH_R12012, A0A7K7XHB5), Uck1 (MOHOCH_R11963, A0A7K7XLF5), Uckl1_0 (MOHOCH_R03334, A0A7K7XQC5), Uckl1_1 (MOHOCH_R11958, A0A7K7XU71)
  cytidine + ATP = CMP + ADP + H(+) [RHEA:24674]
  uridine + ATP = UMP + ADP + H(+) [RHEA:16825]

Sub-pathway: uracil from uridine (phosphorylase route)
Step 1 of 1: uridine phosphorylase (EC 2.4.2.3); pyrimidine-nucleoside phosphorylase (EC 2.4.2.2). Genes: Upp1 (MOHOCH_R00714, A0A7K7XMZ1), Upp2 (MOHOCH_R13256, A0A7K7XZ07)
  uridine + phosphate = alpha-D-ribose 1-phosphate + uracil [RHEA:24388]
